Organism: Triticum dicoccoides
Source: MapMan bin assignment (PLAZA 5.0)

Genes assigned to this bin (2):
- TRIDC7AG026230
- LOC119340429 (SUPPRESSOR OF GAMMA RESPONSE 1-like)

MapMan bin: DNA damage response > DNA damage sensing and signalling > DNA damage response regulator (SOG1)
Identifier: 14.1.2
Parent bin: DNA damage response > DNA damage sensing and signalling
